Organism: Helianthus annuus
Source: MapMan bin assignment (PLAZA 5.0)

Genes assigned to this bin (4):
HanXRQChr06g0178121, HanXRQChr13g0406471, HanXRQChr12g0376121, HanXRQChr04g0125521

MapMan bin: Cell wall organisation > cutin and suberin > cuticular lipid formation > alkane-forming pathway > CER1-CER3 alkane-forming complex > electron supply module > NADH:cytochrome-b5 reductase (CBR)
Identifier: 21.9.1.7.1.3.1
Parent bin: Cell wall organisation > cutin and suberin > cuticular lipid formation > alkane-forming pathway > CER1-CER3 alkane-forming complex > electron supply module
